# Cell wall organisation > pectin > homogalacturonan > biosynthesis > GAUT1:GAUT7 galacturonosyltransferase heterodimer > component GAUT7

Organism: Lupinus albus
Source: MapMan bin assignment (PLAZA 5.0)

Genes assigned to this bin (2):
- Lalb_Chr01g0024051
- Lalb_Chr19g0123851

Identifier: 21.3.1.1.1.2
Parent bin: Cell wall organisation > pectin > homogalacturonan > biosynthesis > GAUT1:GAUT7 galacturonosyltransferase heterodimer
